# Chromatin organisation > nucleosome remodeling > other chromatin remodeling activities > SMARCAL1-like group > chromatin remodeling factor (SMARCAL1)

Organism: Asparagus officinalis
Source: MapMan bin assignment (PLAZA 5.0)

Genes assigned to this bin (2):
- evm.TU.AsparagusV1_07.1171.V1.1
- evm.TU.AsparagusV1_08.1410.V1.1

Identifier: 12.4.8.4.1
Parent bin: Chromatin organisation > nucleosome remodeling > other chromatin remodeling activities > SMARCAL1-like group
